Lysine biosynthesis in Cycloclasticus zancles 78-ME

Genome GCF_000442595.1 (Gammaproteobacteria); 10 of 12 orthologous groups present.

- MetL1, Aspartate kinase (COG0527; EC 2.7.2.4): CYCME_RS08305 (WP_020932750.1, 477 aa), CYCME_RS08330 (WP_020932753.1, 406 aa)
  L-aspartate + ATP = 4-phospho-L-aspartate + ADP
- Asd, Aspartate-semialdehyde dehydrogenase (COG0136; EC 1.2.1.11): CYCME_RS05260 (WP_015006202.1, 339 aa)
  L-aspartate 4-semialdehyde + phosphate + NADP(+) = 4-phospho-L-aspartate + NADPH + H(+)
- DapA, 4-hydroxy-tetrahydrodipicolinate synthase (COG0329; EC 4.3.3.7): CYCME_RS06220 (WP_015005964.1, 332 aa), CYCME_RS09350 (WP_016389700.1, 320 aa), CYCME_RS10750 (WP_015005249.1, 289 aa)
  L-aspartate 4-semialdehyde + pyruvate = (2S,4S)-4-hydroxy-2,3,4,5-tetrahydrodipicolinate + H2O + H(+)
- DapB, 4-hydroxy-tetrahydrodipicolinate reductase (COG0289; EC 1.17.1.8): CYCME_RS04940 (WP_015006264.1, 268 aa)
  (1) (S)-2,3,4,5-tetrahydrodipicolinate + NAD(+) + H2O = (2S,4S)-4-hydroxy-2,3,4,5-tetrahydrodipicolinate + NADH + H(+). (2) (S)-2,3,4,5-tetrahydrodipicolinate + NADP(+) + H2O = (2S,4S)-4-hydroxy-2,3,4,5-tetrahydrodipicolinate + NADPH + H(+)
- DapD, Tetrahydrodipicolinate N-succinyltransferase (COG2171; EC 2.3.1.117): CYCME_RS05315 (WP_016390095.1, 272 aa)
  (S)-2,3,4,5-tetrahydrodipicolinate + succinyl-CoA + H2O = (S)-2-succinylamino-6-oxoheptanedioate + CoA
- DapF, Diaminopimelate epimerase (COG0253; EC 5.1.1.7): CYCME_RS01760 (WP_223253252.1, 273 aa)
  (2S,6S)-2,6-diaminopimelate = meso-2,6-diaminopimelate
- LysA, Diaminopimelate decarboxylase (COG0019; EC 4.1.1.20): CYCME_RS01755 (WP_016390873.1, 423 aa), CYCME_RS04810 (WP_020932284.1, 396 aa)
  meso-2,6-diaminopimelate + H(+) = L-lysine + CO2
- ARO8, 2-aminoadipate aminotransferase (COG1167; EC 2.6.1.39): CYCME_RS01075 (WP_020931875.1, 132 aa)
  L-2-aminoadipate + 2-oxoglutarate = 2-oxoadipate + L-glutamate
- LysX, LysW-2-aminoadipate ligase (COG0189; EC 6.3.2.43): CYCME_RS01335 (WP_016390817.1, 313 aa), CYCME_RS06780 (WP_020932564.1, 320 aa), CYCME_RS09535 (WP_020932884.1, 304 aa), CYCME_RS09540 (WP_020932885.1, 539 aa), CYCME_RS13200 (WP_232228647.1, 290 aa)
  [amino-group carrier protein]-C-terminal-L-glutamate + L-2-aminoadipate + ATP = [amino-group carrier protein]-C-terminal-N-(1,4-dicarboxybutan-1-yl)-L-glutamine + ADP + phosphate + H(+)
- Saccharopine reductase, EC 1.5.1.10 (COG1748): CYCME_RS04805 (WP_020932283.1, 412 aa)
Not found in this genome: AbgB (COG1473), Lys2b (COG3320)
